Tryptophan biosynthesis

Organism: Actinidia chinensis
Source: Plant Reactome R-ACH-1119494; GO: L-tryptophan biosynthetic process (GO:0000162)

Inferred computationally, by protein orthology, from the curated rice pathway; names of forms and residue numbers follow that pathway's proteins.

Parent pathway: Amino acid biosynthesis

Steps in order:

Step 1. Anthranilate synthase
Inputs: L-Gln + chorismate
Outputs: L-Glu + PYR + anthranilate
Compartment: chloroplast
Enzyme or catalyst: anthranilate synthase, anthranilate synthase activity (EC 4.1.3.27)
Where:
  L-Gln = L-glutamine zwitterion
  chorismate = chorismic acid
  L-Glu = L-glutamate(1-)
  PYR = pyruvate
  anthranilate = anthranilic acid
  anthranilate synthase = complex of Homologues of anthranilate synthase alpha-subunit (Os03g0264400), CEY00_Acc28328
  Homologues of anthranilate synthase alpha-subunit (Os03g0264400) = any of CEY00_Acc01582, CEY00_Acc27801, CEY00_Acc16504
Followed by: step 2

Step 2. Anthranilate phosphoribosyltransferase
Inputs: PRPP + anthranilate
Outputs: N-(5'-phosphoribosyl)-anthranilate + PPi
Compartment: chloroplast
Enzyme or catalyst: anthranilate phosphoribosyltransferase, anthranilate phosphoribosyltransferase activity (EC 2.4.2.18)
Where:
  PRPP = 5-O-phosphono-alpha-D-ribofuranosyl diphosphate
  N-(5'-phosphoribosyl)-anthranilate = N-(5-phospho-beta-D-ribosyl)anthranilic acid
  anthranilate phosphoribosyltransferase = any of CEY00_Acc32805, Homologues of anthranilate phosphoribosyltransferase (Os03g0126000)
  Homologues of anthranilate phosphoribosyltransferase (Os03g0126000) = any of CEY00_Acc30615, CEY00_Acc18123, CEY00_Acc29777
Followed by: step 3

Step 3. Phosphoribosylanthranilate isomerase
Inputs: N-(5'-phosphoribosyl)-anthranilate
Outputs: 1-(o-carboxyphenylamino)-1'-deoxyribulose-5'-phosphate
Compartment: chloroplast
Enzyme or catalyst: CEY00_Acc27816, phosphoribosylanthranilate isomerase activity (EC 5.3.1.24)
Where:
  1-(o-carboxyphenylamino)-1'-deoxyribulose-5'-phosphate = 1-(2-carboxyphenylamino)-1-deoxy-D-ribulose 5-phosphate
Followed by: step 4

Step 4. indole-3-glycerol-phosphate synthase
Inputs: 1-(o-carboxyphenylamino)-1'-deoxyribulose-5'-phosphate
Outputs: CO2 + H2O + indole-3-glycerol-phosphate
Compartment: chloroplast
Enzyme or catalyst: Homologues of indole-3-glycerol phosphate synthase (Os09g0255400), indole-3-glycerol-phosphate synthase activity (EC 4.1.1.48)
Where:
  indole-3-glycerol-phosphate = 1-C-(indol-3-yl)glycerol 3-phosphate
  Homologues of indole-3-glycerol phosphate synthase (Os09g0255400) = any of CEY00_Acc26517, CEY00_Acc26490
Followed by: step 5

Step 5. Indole-3-glycerol-phosphate lyase
Inputs: indole-3-glycerol-phosphate
Outputs: D-glyceraldehyde-3-phosphate + indole
Compartment: chloroplast
Enzyme or catalyst: tryptophan synthase, indole-3-glycerol-phosphate lyase activity (EC 4.1.2.8)
Where:
  D-glyceraldehyde-3-phosphate = glyceraldehyde 3-phosphate
  indole = 1H-indole
  tryptophan synthase = complex of Homologues of Tryptophan synthase alpha-subunit (Os03g0797500), tryptophan synthase beta subunit
  Homologues of Tryptophan synthase alpha-subunit (Os03g0797500) = any of CEY00_Acc19504, CEY00_Acc31737
  tryptophan synthase beta subunit = any of Homologues of tryptophan synthase beta chain 1 (Os08g0135900), CEY00_Acc02255
  Homologues of tryptophan synthase beta chain 1 (Os08g0135900) = any of CEY00_Acc13773, CEY00_Acc21647
Followed by: step 6

Step 6. Tryptophan synthase
Inputs: L-Ser + indole
Outputs: H2O + L-Trp
Compartment: chloroplast
Enzyme or catalyst: tryptophan synthase, tryptophan synthase activity (EC 4.2.1.20)
Where:
  L-Ser = L-serine zwitterion
  L-Trp = L-tryptophan zwitterion

Participating genes (16): CEY00_Acc01582, CEY00_Acc02255, CEY00_Acc13773, CEY00_Acc16504, CEY00_Acc18123, CEY00_Acc19504, CEY00_Acc21647, CEY00_Acc26490, CEY00_Acc26517, CEY00_Acc27801, CEY00_Acc27816, CEY00_Acc28328, CEY00_Acc29777, CEY00_Acc30615, CEY00_Acc31737, CEY00_Acc32805